Organism: Setaria italica
Source: MapMan bin assignment (PLAZA 5.0)

Genes assigned to this bin (2):
- Seita.2G417900
- Seita.6G075100

MapMan bin: Protein biosynthesis > ribosome biogenesis > large ribosomal subunit (LSU) > LSU proteome > component RPP0
Identifier: 17.1.2.1.45
Parent bin: Protein biosynthesis > ribosome biogenesis > large ribosomal subunit (LSU) > LSU proteome
